NADH dehydrogenase in Tepidanaerobacter acetatoxydans Re1

Genome GCF_000213235.1 (Clostridia); 4 of 15 orthologous groups present.

- NuoG, NADH dehydrogenase/NADH:ubiquinone oxidoreductase 75 kD subunit (chain G) (COG1034; EC 7.1.1.2): TEPRE1_RS07975 (WP_231848382.1, 102 aa)
- NuoI, Formate hydrogenlyase subunit 6/NADH:ubiquinone oxidoreductase 23 kD subunit (chain I) (COG1143; EC 7.1.1.2): TEPRE1_RS03845 (WP_013777864.1, 256 aa), TEPRE1_RS09415 (WP_013778940.1, 597 aa), TEPRE1_RS12515 (WP_013779524.1, 625 aa)
- NuoF, NADH:ubiquinone oxidoreductase, NADH-binding 51 kD subunit (chain F) (COG1894; EC 7.1.1.2): TEPRE1_RS09415 (WP_013778940.1, 597 aa), TEPRE1_RS12515 (WP_013779524.1, 625 aa)
- NuoE, NADH:ubiquinone oxidoreductase 24 kD subunit (chain E) (COG1905; EC 7.1.1.2): TEPRE1_RS04850 (WP_013778045.1, 80 aa), TEPRE1_RS09430 (WP_013778943.1, 162 aa), TEPRE1_RS12510 (WP_013779523.1, 659 aa), TEPRE1_RS12520 (WP_013779525.1, 167 aa)
Not found in this genome: NuoB (COG0377), NuoD (COG0649), NuoK (COG0713), NuoA (COG0838), NuoJ (COG0839), NuoC (COG0852), NuoH (COG1005), NuoN (COG1007), NuoM (COG1008), NuoL (COG1009), NDUFA12 (COG3761)
